Pathway: Exopolysaccharide biosynthesis - Streptomyces griseochromogenes
KEGG pathway sgs00543
Organism: Streptomyces griseochromogenes (Prokaryotes > Bacteria > Actinomycetota > Streptomyces)
Projected from a reference pathway through KEGG orthologs, so not all of it need apply to this organism.
Class: Metabolism > Glycan biosynthesis and metabolism

Extracellular polysaccharides or exopolysaccharides (EPS) are diverse macromolecules synthesized by microorganisms and secreted into the surrounding environment. Major parts of biofilms for bacterial communities are formed by exopolysaccharides, such as colonic acid, alginate, Psl polysaccharide, poly-N-acetyl-glucosamine and vibrio polysaccharide. Other examples of EPSs include amylovoran and stewartan in plant-pathogenic bacteria, as well as industrially used xanthan.

Genes
* AVL59_07465: undecaprenyl-phosphate alpha-N-acetylglucosaminyl 1-phosphate transferase [K02851; EC 2.7.8.33, 2.7.8.35]
* AVL59_01735: undecaprenyl-phosphate alpha-N-acetylglucosaminyl 1-phosphate transferase [K02851; EC 2.7.8.33, 2.7.8.35]
